chorismate biosynthesis from 3-dehydroquinate

Organism: Sorghum bicolor
Source: SorghumBicolorCyc table of 20230103 (computationally predicted pathway/genome database)

Reactions in order:
1. 3-dehydroquinate => H2O + 3-dehydroshikimate (EC 4.2.1.10; 3-DEHYDROQUINATE-DEHYDRATASE-RXN)
   no enzyme is linked to this step in the database
2. H+ + 3-dehydroshikimate + NADPH => shikimate + NADP+ (EC 1.1.1.25; SHIKIMATE-5-DEHYDROGENASE-RXN)
   enzyme: shikimate dehydrogenase, encoded by Sobic.003G169900, Sobic.008G116000, Sobic.008G116100
3. shikimate + ATP => H+ + shikimate 3-phosphate + ADP (EC 2.7.1.71; SHIKIMATE-KINASE-RXN)
   enzyme: shikimate kinase, encoded by Sobic.004G236300, Sobic.006G235500
4. shikimate 3-phosphate + phosphoenolpyruvate => 5-enolpyruvoyl-shikimate 3-phosphate + phosphate (EC 2.5.1.19; 2.5.1.19-RXN)
   enzyme: 3-phosphoshikimate 1-carboxyvinyltransferase, encoded by Sobic.010G023800
5. 5-enolpyruvoyl-shikimate 3-phosphate => phosphate + chorismate (EC 4.2.3.5; CHORISMATE-SYNTHASE-RXN)
   enzyme: chorismate synthase, encoded by Sobic.001G433700

Genes (7): Sobic.003G169900, Sobic.008G116000, Sobic.008G116100, Sobic.004G236300, Sobic.006G235500, Sobic.010G023800, Sobic.001G433700

Identifier: PWY-6163
Pathway class: Chorismate Biosynthesis
Part of: chorismate biosynthesis I
Linked pathways: 3-dehydroquinate -> 3-dehydroquinate biosynthesis I
Evidence in the reference record: experimental

Summary (from the reference record of this pathway):
Background In this pathway chorismate is synthesized from 3-dehydroquinate. The pathway is found in prokaryotes (both bacteria and archaea) and several eukaryotes, including ascomycete fungi, apicomplexans, plants and algae [PMID 16963634]. However, it's starting point, 3-dehydroquinate, can be synthesized in different routes. In most microorganisms it is synthesized from D-erythrose 4-phosphate (see 3-dehydroquinate biosynthesis I), but the methanogens of the Euryarchaeota phylum utilize an alternative route [PMID 15182204] (see 3-dehydroquinate biosynthesis II (archaea)). Chorismate is an intermediate in the synthesis of the three aromatic amino acids: L-phenylalanine, L-tyrosine and L-tryptophan. These amino acids serve as substrates in other pathways for secondary metabolites such as alkaloids, flavonoids, lignin, coumarin, indole derivatives and other phenolic compounds [PMID 22296303]. Shikimate is an important intermediate in the chorismate biosynthetic pathway. It was first isolated from Japanese star anise. Shikimate is used for the production of some antiviral drugs used to halt the spread of the flu virus, but as a biosynthetic intermediate, it is usually not found in high concentrations in organisms. Shikimate can be easily harvested from the needles of several species of pine trees, and biosynthetic pathways in Escherichia coli have been enhanced to obtain sufficient amounts of the metabolite for commercial use. About this Pathway 3-deoxy-d-arabino-heptulosonate 7-phosphate synthase (DAHP synthase) catalyzes the condensation of phosphoenolpyruvate and D-erythrose 4-phosphate to form 3-deoxy-D-arabino-heptulosonate 7-phosphate (DAHP). It is a crucial enzyme that controls flux through the chorismate pathway in plants [PMID 22296303]. Three different isoforms of the enzyme encoded by aroF, aroG and aroH are expressed in Escherichia coli and these enzymes are subject to feedback inhibition by the aromatic amino acids produced [PMID 4884590]. 3-dehydroquinate synthase catalyzes the transformation of DAHP to 3-dehydroquinate (DHQ). While this reaction requires NAD as a cofactor, there is no net use of NAD as the reaction regenerates it. 3-dehydroquinate dehydratase hydrolyzes DHQ to 3-dehydroshikimate which is subsequently reduced to shikimate by shikimate dehydrogenase. Shikimate kinase catalyzes the fifth reaction in chorismate biosynthesis. The kinase forms a complex with the bifunctional DAHP synthase-chorismate mutase enzyme. The complex may serve as a regulatory unit [PMID 170268]. 5-enolpyruvoylshikimate-3-phosphate synthase catalyzes the penultimate step in chorismate biosynthesis. The synthase is activated by ammonium ions and exhibits allosteric behavior. Glyphosate (N-phosphonomethyl glycine) acts as a competitive inhibitor with respect to PEP and as a partial uncompetitive inhibitor with respect to shikimate 3-P [PMID 3111378, 7744055, 7589547]. Chorismate synthase acts in the shikimate pathway. It catalyses the conversion of 5-enolpyruvylshikimate 3-phosphate into chorismate, the key branch-point intermediate in aromatic biosynthesis.
